A KEGG organism pathway
Organism: Actinidia eriantha (wild kiwifruit) (Eukaryotes > Plants > Eudicots > Actinidiaceae)
The steps and any description are KEGG's general ones. This genome's genes are matched to them by orthology.

## Reaction sequence 1
1) L-Aspartate => Iminoaspartate. L-Aspartate + Oxygen <=> Iminoaspartate + Hydrogen peroxide (R00481, EC 1.4.3.16). Catalysed by L-aspartate oxidase: 130768350, 130776953.
2) Iminoaspartate => Quinolinate. Quinolinate + 2 H2O + Orthophosphate <=> Iminoaspartate + Glycerone phosphate (R04292, EC 2.5.1.72). Catalysed by quinolinate synthase: 130755838, 130773259.
3) Quinolinate => Nicotinate D-ribonucleotide. Nicotinate D-ribonucleotide + Diphosphate + CO2 <=> Quinolinate + 5-Phospho-alpha-D-ribose 1-diphosphate (R03348, EC 2.4.2.19). Catalysed by nicotinate-nucleotide pyrophosphorylase (carboxylating): 130750203, 130750205.
4) Nicotinate D-ribonucleotide <=> Deamino-NAD+. ATP + Nicotinate D-ribonucleotide <=> Diphosphate + Deamino-NAD+ (R03005, EC 2.7.7.1, 2.7.7.18). Catalysed by nicotinamide mononucleotide adenylyltransferase: 130752004, 130772448.
5) Deamino-NAD+ => NAD+. ATP + Deamino-NAD+ + L-Glutamine + H2O <=> AMP + Diphosphate + NAD+ + L-Glutamate (R00257, EC 6.3.5.1). Catalysed by NAD+ synthase (glutamine-hydrolysing): 130774880, 130786822.

## Further reactions
* Nicotinate D-ribonucleotide <=> Nicotinate. Nicotinate D-ribonucleotide + Diphosphate + ADP + Orthophosphate <=> Nicotinate + 5-Phospho-alpha-D-ribose 1-diphosphate + ATP + H2O + H+ (R01724, EC 6.3.4.21). Catalysed by nicotinate phosphoribosyltransferase: 130777411, 130778999, 130785267.
* Nicotinate D-ribonucleotide => Nicotinate D-ribonucleoside. Nicotinate D-ribonucleotide + H2O <=> Nicotinate D-ribonucleoside + Orthophosphate (R03346, EC 3.1.3.5, 3.1.3.-). Catalysed by 5'/3'-nucleotidase: 130762786, 130763754, 130772612; pyrimidine and pyridine-specific 5'-nucleotidase: 130790704.
* Nicotinate D-ribonucleoside => Nicotinate. Nicotinate D-ribonucleoside + H2O <=> Nicotinate + D-Ribose (R10046, EC 3.2.2.3). Catalysed by uridine nucleosidase: URH1 (130756722), 130789395, 130796335, URH2 (130796516).
* Deamino-NAD+ => Nicotinate D-ribonucleotide. Deamino-NAD+ + H2O <=> AMP + Nicotinate D-ribonucleotide (R03004, EC 3.6.1.22, 3.6.1.9). Catalysed by ectonucleotide pyrophosphatase/phosphodiesterase family member 1/3: 130757689, 130788878; NAD+ diphosphatase: 130779769, 130784421, 130784428; ADP-ribose/NAD+ diphosphatase: 130751606, 130782959, 130788983, 130794962.
* NAD+ => Nicotinamide D-ribonucleotide. NAD+ + H2O <=> AMP + Nicotinamide D-ribonucleotide (R00103, EC 3.6.1.22, 3.6.1.9). Catalysed by ectonucleotide pyrophosphatase/phosphodiesterase family member 1/3: 130757689, 130788878; NAD+ diphosphatase: 130779769, 130784421, 130784428; ADP-ribose/NAD+ diphosphatase: 130751606, 130782959, 130788983, 130794962.
* Nicotinamide D-ribonucleotide <=> NAD+. ATP + Nicotinamide D-ribonucleotide <=> Diphosphate + NAD+ (R00137, EC 2.7.7.1, 2.7.7.18). Catalysed by nicotinamide mononucleotide adenylyltransferase: 130752004, 130772448.
* NAD+ => NADP+. ATP + NAD+ <=> ADP + NADP+ (R00104, EC 2.7.1.23). Catalysed by NAD+ kinase: NADK3 (130751986), 130758269, 130767831, 130770630, NADK2 (130786337), 130788010.
* NAD+ => Nicotinamide. NAD+ + Histone N6-acetyl-L-lysine + H2O <=> Nicotinamide + Histone-L-lysine + O-Acetyl-ADP-ribose + H+ (R10633, EC 2.3.1.286). Catalysed by NAD-dependent protein deacetylase/lipoamidase sirtuin 4: SRT2 (130785252); NAD-dependent protein deacetylase sirtuin 6: 130750857, 130751096, 130771649.
* NAD+ => Nicotinamide. NAD+ + Protein N6-acetyl-L-lysine + H2O <=> Nicotinamide + Protein lysine + O-Acetyl-ADP-ribose + H+ (R10634, EC 2.3.1.286). Catalysed by NAD-dependent protein deacetylase/lipoamidase sirtuin 4: SRT2; NAD-dependent protein deacetylase sirtuin 6: 130750857, 130751096, 130771649.
* Nicotinamide D-ribonucleotide => Nicotinamide-beta-riboside. Nicotinamide D-ribonucleotide + H2O <=> Nicotinamide-beta-riboside + Orthophosphate (R02323, EC 3.1.3.5, 3.1.3.-). Catalysed by 5'/3'-nucleotidase: 130762786, 130763754, 130772612; pyrimidine and pyridine-specific 5'-nucleotidase: 130790704.
* Nicotinamide-beta-riboside => Nicotinamide. Nicotinamide-beta-riboside + H2O <=> Nicotinamide + D-Ribose (R01273, EC 3.2.2.3). Catalysed by uridine nucleosidase: URH1, 130789395, 130796335, URH2.

Name of this pathway: Nicotinate and nicotinamide metabolism - Actinidia eriantha (wild kiwifruit)
KEGG pathway aew00760
Class: Metabolism > Metabolism of cofactors and vitamins

## Modules complete in this genome
* NAD biosynthesis, aspartate => quinolinate => NAD (M00115)
